MapMan bin: Cell division > plastid division
Species: Beta vulgaris subsp. vulgaris
Database: MapMan bin assignment (MapMan store resource 534)
Identifier: 13.5
Parent bin: Cell division
Child terms with annotated genes: Cell division > plastid division > contractile complex (6); Cell division > plastid division > spatial regulation (5); Cell division > plastid division > thylakoid organisation (9); Cell division > plastid division > plastid separation (4); Cell division > plastid division > plastidic peptidoglycan system (3)

Cell division > plastid division > contractile complex (6):
bv3_052560_eytp, bv4_089330_fnur, bv1_006120_oaxr, bv8_190220_wrie, bv9_218070_xnyk, bv7_159540_mdin

Cell division > plastid division > spatial regulation (5):
bv_015690_uowm bv6_153110_ocei bv_002740_jipx bv3_053460_yscr bv6_131660_kqsk

Cell division > plastid division > thylakoid organisation (9):
bv9_206700_sciy, bv2_034200_yuhq, bv8_182320_drtj, bv4_074920_ojdg, bv9_216950_exsy, bv7_163090_qyhx, bv5_117570_mdxg, bv7_167760_ufpc, bv_001720_pexn

Cell division > plastid division > plastid separation (4):
- bv3_064850_sejw
- bv5_118290_jpxi
- bv8_185280_aakm
- bv_006140_okpf

Cell division > plastid division > plastidic peptidoglycan system (3):
- bv5_126230_mnto
- bv6_137540_ixie
- bv8_202090_scii
